Hypusinylation

Organism: Schizosaccharomyces pombe
Source: Reactome R-SPO-204626; GO: peptidyl-hypusine biosynthetic process (GO:0008612)

Inferred computationally, by protein orthology, from the curated human pathway; names of forms and residue numbers follow that pathway's proteins.

Evidence (PubMed): 16452303

Part of: Gamma carboxylation, hypusinylation, hydroxylation, and arylsulfatase activation

Steps, following the curated links (steps without a link are placed after those that make their inputs):

1. EIF5A(Dhp) + 1,3-diaminopropane <=> EIF5A + spermidine
Inputs: EIF5A(Dhp) + H+ + NADH + 1,3-diaminopropane
Outputs: EIF5A + SPM + NAD
Location: cytosol
Catalysed by: DHPS tetramer, deoxyhypusine synthase activity (EC 2.5.1.46)
Where:
  EIF5A(Dhp) = any of tif51a(2-154) {L-deoxyhypusine at 50}, Homologues of Dhp-K50-EIF5A2
  Homologues of Dhp-K50-EIF5A2 = any of tif51a(1-153) {L-deoxyhypusine at 50}, tif51b {L-deoxyhypusine at 50}
  1,3-diaminopropane = trimethylenediamine
  EIF5A = any of tif51a(2-154), Homologues of EIF5A2
  Homologues of EIF5A2 = any of tif51a(1-153), tif51b
  SPM = spermidine(3+)
  DHPS tetramer = complex of 4 DHPS (SPBC1271.04c)
Evidence (PubMed): 12788913, 16452303

2. EIF5A + spermidine <=> EIF5A(Dhp) + 1,3-diaminopropane
Inputs: EIF5A + SPM + NAD
Outputs: EIF5A(Dhp) + H+ + NADH + 1,3-diaminopropane
Location: cytosol
Catalysed by: DHPS tetramer, deoxyhypusine synthase activity (EC 2.5.1.46)
Evidence (PubMed): 14622290, 16452303, 9188485, 7673224
Next: step 3

3. EIF5A(Dhp) + O2 => EIF5A(Hyp)
Inputs: O2 + EIF5A(Dhp) + H+ + NADH
Outputs: EIF5A(Hyp) + H2O + NAD
Location: cytosol
Catalysed by: DOHH:Fe++, deoxyhypusine monooxygenase activity (EC 1.14.99.29)
Where:
  EIF5A(Hyp) = any of Homologues of Hyp-K50-EIF5A2, Hyp-K50-EIF5A (tif51a)
  Homologues of Hyp-K50-EIF5A2 = any of Hyp-K50-EIF5A2 (tif51a), Hyp-K50-EIF5A2 (tif51b)
  Hyp-K50-EIF5A2 (tif51a): with hypusine at 50
  Hyp-K50-EIF5A2 (tif51b): with hypusine at 50
  Hyp-K50-EIF5A (tif51a): with hypusine at 50
  DOHH:Fe++ = complex of DOHH (lia1), 2 Fe2+
Evidence (PubMed): 14622290, 17213197, 16533814

Genes (4): SPBC1271.04c, lia1, tif51a, tif51b